Target: Defb4
Organism: Rattus norvegicus (translated from human by orthology)
Evidence: text mining, prediction, high-throughput screens or automatic expansion of pathway diagrams; not curated as such by hand
Identifier: O88514
Protein name: Beta-defensin 4

Text-mined or predicted regulation:
Elf4 induces transcription of Defb4 [ExTRI; PMID 15013761, 15286431]
A6KC47 induces transcription of Defb4 [GEREDB; PMID 18373608]
Egr1 induces transcription of Defb4 [ExTRI; PMID 20554967]
Egr2 (E3 SUMO-protein ligase EGR2) induces transcription of Defb4 [ExTRI; PMID 20554967]
Ets1 induces transcription of Defb4 [GEREDB; PMID 15907486]
Transcription factors without a cited paper, each regulates transcription of Defb4: A0A8I5ZMQ8 [PAZAR, DoRothEA confidence D]